Phenylalanine metabolism - Myroides sp. A21
KEGG pathway myr00360
Organism: Myroides sp. A21 (Prokaryotes > Bacteria > Bacteroidota > Myroides)
Genes are placed on KEGG's reference pathway by orthology. The organism may not use every step.
Class: Metabolism > Amino acid metabolism

## Reactions
- 2-Hydroxy-6-ketononatrienedioate => 2-Hydroxy-2,4-pentadienoate. 2-Hydroxy-6-ketononatrienedioate + H2O <=> 2-Hydroxy-2,4-pentadienoate + Fumarate (R06789, EC 3.7.1.14). Catalysed by 2-hydroxy-6-oxonona-2,4-dienedioate hydrolase: MYRA21_0798.
- Phenylacetic acid => Phenylacetyl-CoA. ATP + Phenylacetic acid + CoA <=> AMP + Diphosphate + Phenylacetyl-CoA (R02539, EC 6.2.1.30). Catalysed by phenylacetate-CoA ligase: MYRA21_1155.
- Phenylacetyl-CoA => 2-(1,2-Epoxy-1,2-dihydrophenyl)acetyl-CoA. Phenylacetyl-CoA + Oxygen + NADPH + H+ <=> 2-(1,2-Epoxy-1,2-dihydrophenyl)acetyl-CoA + H2O + NADP+ (R09838, EC 1.14.13.149). Catalysed by ring-1,2-phenylacetyl-CoA epoxidase subunit PaaE: MYRA21_1093.
- (3S)-3-Hydroxyadipyl-CoA => 3-Oxoadipyl-CoA. (3S)-3-Hydroxyadipyl-CoA + NAD+ <=> 3-Oxoadipyl-CoA + NADH + H+ (R06941, EC 1.1.1.157). Catalysed by 3-hydroxybutyryl-CoA dehydrogenase: MYRA21_3217.
- 2-Hydroxy-6-oxonona-2,4-diene-1,9-dioate => Succinate + 2-Hydroxy-2,4-pentadienoate. 2-Hydroxy-2,4-pentadienoate + Succinate <=> 2-Hydroxy-6-oxonona-2,4-diene-1,9-dioate + H2O (R02603, EC 3.7.1.14). Catalysed by 2-hydroxy-6-oxonona-2,4-dienedioate hydrolase: MYRA21_0798.
- Phenylpyruvate <=> L-Phenylalanine. L-Phenylalanine + 2-Oxoglutarate <=> Phenylpyruvate + L-Glutamate (R00694, EC 2.6.1.1, 2.6.1.9). Catalysed by aspartate aminotransferase: MYRA21_1605, aspC (MYRA21_3729); histidinol-phosphate aminotransferase: MYRA21_0966, hisC (MYRA21_3743).
- Phenylpyruvate => 2-Hydroxyphenylacetate. Phenylpyruvate + Oxygen <=> 2-Hydroxyphenylacetate + CO2 (R01372, EC 1.13.11.27). Catalysed by 4-hydroxyphenylpyruvate dioxygenase: hpd (MYRA21_1337).
- L-Phenylalanine => L-Tyrosine. Tetrahydrobiopterin + L-Phenylalanine + Oxygen <=> Dihydrobiopterin + L-Tyrosine + H2O (R01795, EC 1.14.16.1). Catalysed by phenylalanine-4-hydroxylase: phhA (MYRA21_0731).
